MapMan bin: Vesicle trafficking > ER export trafficking > Coat protein II (COPII) coatomer machinery > coat protein complex > Sec23/24 cargo adaptor subcomplex
Species: Oryza sativa ssp. indica
Database: MapMan bin assignment (PLAZA 5.0)
Identifier: 22.1.1.1.3
Parent bin: Vesicle trafficking > ER export trafficking > Coat protein II (COPII) coatomer machinery > coat protein complex
Child terms with annotated genes: Vesicle trafficking > ER export trafficking > Coat protein II (COPII) coatomer machinery > coat protein complex > Sec23/24 cargo adaptor subcomplex > component Sec23 (4); Vesicle trafficking > ER export trafficking > Coat protein II (COPII) coatomer machinery > coat protein complex > Sec23/24 cargo adaptor subcomplex > component Sec24 (3)

Vesicle trafficking > ER export trafficking > Coat protein II (COPII) coatomer machinery > coat protein complex > Sec23/24 cargo adaptor subcomplex > component Sec23 (4):
- OsR498G0307026300.01
- OsR498G0917621100.01
- OsR498G1120018300.01
- OsR498G0816298700.01

Vesicle trafficking > ER export trafficking > Coat protein II (COPII) coatomer machinery > coat protein complex > Sec23/24 cargo adaptor subcomplex > component Sec24 (3):
- OsR498G0407508500.01
- OsR498G1120147500.01
- OsR498G1221435400.01
